L-phenylalanine biosynthesis in Helianthus annuus

Class: Amino-acid biosynthesis. Proteins placed by automatic annotation (unreviewed entries).

Sub-pathway: L-phenylalanine from L-arogenate
Step 1 of 1: arogenate dehydratase (EC 4.2.1.91). Genes: HannXRQ_Chr17g0557501 (A0A251RS33), HannXRQ_Chr15g0496681 (A0A251SCU0), ADT2 (HannXRQ_Chr14g0432951, A0A251SEK2), PD1 (HannXRQ_Chr14g0452001, A0A251SJL1), HannXRQ_Chr13g0396971 (A0A251STU6), HannXRQ_Chr11g0346691 (A0A251TE68), ADT6 (HannXRQ_Chr07g0197751, A0A251UBX3), HannXRQ_Chr02g0054941 (A0A251VJ14)
  L-arogenate + H(+) = L-phenylalanine + CO2 + H2O [RHEA:12536]

Sub-pathway: phenylpyruvate from prephenate
Step 1 of 1: prephenate dehydratase (EC 4.2.1.51); arogenate dehydratase (EC 4.2.1.91). Genes: ADT1 (HannXRQ_Chr01g0004201, A0A251VLB9)
  prephenate + H(+) = 3-phenylpyruvate + CO2 + H2O [RHEA:21648]
  L-arogenate + H(+) = L-phenylalanine + CO2 + H2O [RHEA:12536]
